NAD metabolism in Lachnospiraceae nov ERR1022433
Subsystem of AGORA2 Lachnospiraceae nov ERR1022433, a genome-scale metabolic model of Lachnospiraceae nov ERR1022433, version 2.01. It holds 12 reactions and 9 genes.
Reactions are grouped by the subsystem they have in other AGORA2 strains.

1. NAD Kinase (NADK), EC 2.7.1.23
   ATP + NAD+ => ADP + H+ + NADP+  (cytoplasm)
   Genes: ERR1022433.contigs.RAST.CDS.3078
   Rhea 18632; KEGG R00104; MetaNetX MNXR101882

2. NAD kinase (dTTP) (NADK2), EC 2.7.1.23
   dTTP + NAD+ => dTDP + H+ + NADP+  (cytoplasm)
   Genes: ERR1022433.contigs.RAST.CDS.3078
   MetaNetX MNXR94325

3. NADH peroxidase (NPR)
   Hydrogen peroxide + H+ + NADH => 2 H2O + NAD+  (cytoplasm)
   Genes: ERR1022433.contigs.RAST.CDS.4892

4. Purine-Nucleoside Phosphorylase (PNP), EC 2.4.2.-, 2.4.2.1
   phosphate + N-Ribosylnicotinamide <=> H+ + Nicotinamide + alpha-D-Ribose 1-phosphate  (cytoplasm)
   Genes: ERR1022433.contigs.RAST.CDS.2378
   KEGG R02294; MetaNetX MNXR103048

5. nicotinamidase (NNAM), EC 3.5.1.19
   H2O + Nicotinamide => Nicotinate + Ammonium  (cytoplasm)
   Genes: ERR1022433.contigs.RAST.CDS.432
   MetaNetX MNXR83458

6. NAPRTase (NAPRT), EC 2.4.2.11
   H+ + Nicotinate + 5-Phospho-alpha-D-ribose 1-diphosphate => Nicotinate D-ribonucleotide + Diphosphate  (cytoplasm)
   Genes: ERR1022433.contigs.RAST.CDS.4760
   MetaNetX MNXR101910

7. Nicotinate-Nucleotide Adenylyltransferase (NNATr), EC 2.7.7.1, 2.7.7.18
   ATP + H+ + Nicotinate D-ribonucleotide => Deamino-NAD+ + Diphosphate  (cytoplasm)
   Genes: ERR1022433.contigs.RAST.CDS.5367
   Rhea 22863; KEGG R03005; MetaNetX MNXR101978

8. NAD synthase (nh3) (NADS1), EC 6.3.1.5, 6.3.5.1
   ATP + Deamino-NAD+ + Ammonium => AMP + H+ + NAD+ + Diphosphate  (cytoplasm)
   Genes: ERR1022433.contigs.RAST.CDS.2728
   Rhea 21191; KEGG R00189; MetaNetX MNXR101897

9. NAD Synthase (Glutamine-Hydrolysing) (NADS2), EC 6.3.5.1
   ATP + Deamino-NAD+ + L-glutamine + H2O => AMP + L-glutamate + H+ + NAD+ + Diphosphate  (cytoplasm)
   Genes: ERR1022433.contigs.RAST.CDS.2728
   Rhea 24387; KEGG R00257; MetaNetX MNXR97678

10. Nicotinate-nucleotide dimethylbenzimidazole phosphoribosyltransferase (NNDMBRT), EC 2.4.2.21
   5,6-Dimethylbenzimidazole + Nicotinate D-ribonucleotide => N1-(5-Phospho-alpha-D-ribosyl)-5,6-dimethylbenzimidazole + H+ + Nicotinate  (cytoplasm)
   Genes: ERR1022433.contigs.RAST.CDS.1003
   MetaNetX MNXR3837

11. nucleotide phosphatase (NP1_r), EC 2.4.2.1
   H+ + Nicotinate + alpha-D-Ribose 1-phosphate <=> Nicotinate D-ribonucleoside + phosphate  (cytoplasm)
   Genes: ERR1022433.contigs.RAST.CDS.2378
   MetaNetX MNXR3856

12. Nicotinate D-Ribonucleotide Phosphohydrolase (NT5C), EC 3.1.3.-, 3.1.3.5
   H2O + Nicotinate D-ribonucleotide => Nicotinate D-ribonucleoside + phosphate  (cytoplasm)
   Genes: ERR1022433.contigs.RAST.CDS.4288
   Rhea 30938; KEGG R03346; MetaNetX MNXR102027